MapMan bin: Protein biosynthesis > ribosome biogenesis > large ribosomal subunit (LSU) > LSU processome > pre-60S ribosomal subunit nuclear assembly > regulatory GTPase (NUG1/NSN1)
Species: Carica papaya
Database: MapMan bin assignment (PLAZA 5.0)
Identifier: 17.1.2.2.1.9
Parent bin: Protein biosynthesis > ribosome biogenesis > large ribosomal subunit (LSU) > LSU processome > pre-60S ribosomal subunit nuclear assembly

Genes assigned to this bin (1):
- Cpa.g.sc8.169
